Clusters of the STRING functional association network
Organism: Calidris pugnax

RNA adenylyltransferase activity, and Reverse transcriptase (RNA-dependent DNA polymerase): ENSCPUP00000000911 (annotation not available); GOLGA5 (Golgin A5); TENT5A (Protein FAM46A); CUX1 (Cut like homeobox 1); ENSCPUP00000009518 (annotation not available); ENSCPUP00000009982 (annotation not available); ENSCPUP00000011631 (annotation not available); TCFL5 (Transcription factor like 5); FAM162B (Family with sequence similarity 162 member B); ENSCPUP00000014140 (annotation not available); ENSCPUP00000014574 (annotation not available); USP32 (Ubiquitin specific peptidase 32); TMEM167A (Transmembrane protein 167A); TENT5B (Terminal nucleotidyltransferase 5B); ENSCPUP00000024207 (annotation not available); ENSCPUP00000025605 (annotation not available); TENT5D (Terminal nucleotidyltransferase 5D); LOC106889382 (Chromosome unknown open reading frame, human C15orf40); ENSCPUP00000027589 (annotation not available); ENSCPUP00000029767 (annotation not available)
Mixed, incl. RNA adenylyltransferase activity, and Ubiquitin-like domain: ENSCPUP00000000911 (annotation not available); GOLGA5 (Golgin A5); TENT5A (Protein FAM46A); CUX1 (Cut like homeobox 1); ENSCPUP00000009518 (annotation not available); TCFL5 (Transcription factor like 5); FAM162B (Family with sequence similarity 162 member B); USP32 (Ubiquitin specific peptidase 32); TMEM167A (Transmembrane protein 167A); TENT5B (Terminal nucleotidyltransferase 5B); ENSCPUP00000024207 (annotation not available); ENSCPUP00000025605 (annotation not available); TENT5D (Terminal nucleotidyltransferase 5D); LOC106889382 (Chromosome unknown open reading frame, human C15orf40); ENSCPUP00000027589 (annotation not available)
Mixed, incl. RNA adenylyltransferase activity, and Ubiquitin-like domain: GOLGA5 (Golgin A5); TENT5A (Protein FAM46A); CUX1 (Cut like homeobox 1); TCFL5 (Transcription factor like 5); FAM162B (Family with sequence similarity 162 member B); USP32 (Ubiquitin specific peptidase 32); TMEM167A (Transmembrane protein 167A); TENT5B (Terminal nucleotidyltransferase 5B); TENT5D (Terminal nucleotidyltransferase 5D); LOC106889382 (Chromosome unknown open reading frame, human C15orf40)
Mixed, incl. Ubiquitin-like domain, and Domain of unknown function (DUF1693): FAM162B (Family with sequence similarity 162 member B); USP32 (Ubiquitin specific peptidase 32); TMEM167A (Transmembrane protein 167A); TENT5B (Terminal nucleotidyltransferase 5B); LOC106889382 (Chromosome unknown open reading frame, human C15orf40)
Nucleotide-activated protein kinase complex, and Activation of RAC1 downstream of NMDARs: PRKAB2 (Protein kinase AMP-activated non-catalytic subunit beta 2); PRKAG1 (Protein kinase AMP-activated non-catalytic subunit gamma 1); PRKAG3 (Protein kinase AMP-activated non-catalytic subunit gamma 3); PRKAA1 (Protein kinase AMP-activated catalytic subunit alpha 1); TSSK2 (Testis specific serine kinase 2); STK11 (Serine/threonine kinase 11); CAMKK1 (Calcium/calmodulin dependent protein kinase kinase 1); CAMKK2 (Calcium/calmodulin dependent protein kinase kinase 2); STRADB (STE20 related adaptor beta); PRKAA2 (Protein kinase AMP-activated catalytic subunit alpha 2); PRKAB1 (Protein kinase AMP-activated non-catalytic subunit beta 1); CAB39L (Calcium binding protein 39 like); STRADA (STE20 related adaptor alpha); CAB39 (Calcium binding protein 39); PRKAG2 (Protein kinase AMP-activated non-catalytic subunit gamma 2)
Nucleotide-activated protein kinase complex, and Activation of RAC1 downstream of NMDARs: PRKAB2 (Protein kinase AMP-activated non-catalytic subunit beta 2); PRKAG1 (Protein kinase AMP-activated non-catalytic subunit gamma 1); PRKAG3 (Protein kinase AMP-activated non-catalytic subunit gamma 3); PRKAA1 (Protein kinase AMP-activated catalytic subunit alpha 1); TSSK2 (Testis specific serine kinase 2); CAMKK1 (Calcium/calmodulin dependent protein kinase kinase 1); CAMKK2 (Calcium/calmodulin dependent protein kinase kinase 2); PRKAA2 (Protein kinase AMP-activated catalytic subunit alpha 2); PRKAB1 (Protein kinase AMP-activated non-catalytic subunit beta 1); PRKAG2 (Protein kinase AMP-activated non-catalytic subunit gamma 2)
Mostly uncharacterized, incl. Protein of unknown function (DUF776), and Paralemmin: TEDC1 (Tubulin epsilon and delta complex 1); PLEKHH2 (Pleckstrin homology, MyTH4 and FERM domain containing H2); TMEM243 (Transmembrane protein 243); EPDR1 (Ependymin related 1); PLEKHF2 (Pleckstrin homology and FYVE domain containing 2); LOC106889085 (Oxidative stress-responsive serine-rich protein 1-like); OSER1 (Oxidative stress-responsive serine-rich protein 1-like); PALMD (Palmdelphin); PALM (Paralemmin); SBNO1 (Strawberry notch homolog 1); NEURL1B (Neuralized E3 ubiquitin protein ligase 1B); SFSWAP (Splicing factor SWAP); CPED1 (Cadherin like and PC-esterase domain containing 1); FAM13A (Family with sequence similarity 13 member A); GPRIN3 (GPRIN family member 3); ODR4 (Protein odr-4 homolog); ENSCPUP00000015743 (annotation not available); TEDC2 (Tubulin epsilon and delta complex 2); TXNL1 (Thioredoxin like 1); SNX19 (Sorting nexin-19-like); C21orf91 (Chromosome unknown open reading frame, human C21orf91); SLC25A39 (Solute carrier family 25 member 39); SNX29 (Sorting nexin 29); FAM234A (Family with sequence similarity 234 member A); SH3BGRL2 (SH3 domain binding glutamate rich protein like 2); FAM43A (Family with sequence similarity 43 member A); FAM43B (Family with sequence similarity 43 member B); ST18 (ST18 C2H2C-type zinc finger transcription factor); PXK (PX domain containing serine/threonine kinase like); CROT (Carnitine O-octanoyltransferase); RUNDC3B (RUN domain containing 3B); TPRA1 (Transmembrane protein adipocyte associated 1)
Mixed, incl. Paralemmin, and Domain involved in Ras-like GTPase signaling: PLEKHH2 (Pleckstrin homology, MyTH4 and FERM domain containing H2); TMEM243 (Transmembrane protein 243); PLEKHF2 (Pleckstrin homology and FYVE domain containing 2); PALMD (Palmdelphin); PALM (Paralemmin); FAM13A (Family with sequence similarity 13 member A); GPRIN3 (GPRIN family member 3); ODR4 (Protein odr-4 homolog); TXNL1 (Thioredoxin like 1); SNX19 (Sorting nexin-19-like); SLC25A39 (Solute carrier family 25 member 39); SNX29 (Sorting nexin 29); SH3BGRL2 (SH3 domain binding glutamate rich protein like 2); FAM43A (Family with sequence similarity 43 member A); FAM43B (Family with sequence similarity 43 member B); PXK (PX domain containing serine/threonine kinase like); CROT (Carnitine O-octanoyltransferase); RUNDC3B (RUN domain containing 3B); TPRA1 (Transmembrane protein adipocyte associated 1)
Mixed, incl. Paralemmin, and WH2 motif: PLEKHH2 (Pleckstrin homology, MyTH4 and FERM domain containing H2); PLEKHF2 (Pleckstrin homology and FYVE domain containing 2); PALMD (Palmdelphin); PALM (Paralemmin); FAM13A (Family with sequence similarity 13 member A); GPRIN3 (GPRIN family member 3); SNX19 (Sorting nexin-19-like); SNX29 (Sorting nexin 29); SH3BGRL2 (SH3 domain binding glutamate rich protein like 2); FAM43A (Family with sequence similarity 43 member A); FAM43B (Family with sequence similarity 43 member B); PXK (PX domain containing serine/threonine kinase like); TPRA1 (Transmembrane protein adipocyte associated 1)
Mixed, incl. PXA domain, and Phosphotyrosine interaction domain (PTB/PID): PLEKHH2 (Pleckstrin homology, MyTH4 and FERM domain containing H2); PLEKHF2 (Pleckstrin homology and FYVE domain containing 2); FAM13A (Family with sequence similarity 13 member A); SNX19 (Sorting nexin-19-like); SNX29 (Sorting nexin 29); FAM43A (Family with sequence similarity 43 member A); FAM43B (Family with sequence similarity 43 member B); TPRA1 (Transmembrane protein adipocyte associated 1)
Mixed, incl. PITH domain, and Positive regulation of cGMP-mediated signaling: ODR4 (Protein odr-4 homolog); TXNL1 (Thioredoxin like 1); SLC25A39 (Solute carrier family 25 member 39); CROT (Carnitine O-octanoyltransferase); RUNDC3B (RUN domain containing 3B)
Nucleotide-activated protein kinase complex: PRKAB2 (Protein kinase AMP-activated non-catalytic subunit beta 2); PRKAG3 (Protein kinase AMP-activated non-catalytic subunit gamma 3); PRKAA1 (Protein kinase AMP-activated catalytic subunit alpha 1); PRKAA2 (Protein kinase AMP-activated catalytic subunit alpha 2); PRKAB1 (Protein kinase AMP-activated non-catalytic subunit beta 1)
Mixed, incl. Protein of unknown function (DUF776), and Transmembrane protein 100: TEDC1 (Tubulin epsilon and delta complex 1); EPDR1 (Ependymin related 1); LOC106889085 (Oxidative stress-responsive serine-rich protein 1-like); OSER1 (Oxidative stress-responsive serine-rich protein 1-like); SBNO1 (Strawberry notch homolog 1); NEURL1B (Neuralized E3 ubiquitin protein ligase 1B); SFSWAP (Splicing factor SWAP); CPED1 (Cadherin like and PC-esterase domain containing 1); ENSCPUP00000015743 (annotation not available); TEDC2 (Tubulin epsilon and delta complex 2); C21orf91 (Chromosome unknown open reading frame, human C21orf91); FAM234A (Family with sequence similarity 234 member A); ST18 (ST18 C2H2C-type zinc finger transcription factor)
Mixed, incl. Domain in neuralized proteins, and Myelin transcription factor 1: EPDR1 (Ependymin related 1); SBNO1 (Strawberry notch homolog 1); NEURL1B (Neuralized E3 ubiquitin protein ligase 1B); CPED1 (Cadherin like and PC-esterase domain containing 1); C21orf91 (Chromosome unknown open reading frame, human C21orf91); ST18 (ST18 C2H2C-type zinc finger transcription factor)
Mixed, incl. Connexin complex, and Structural constituent of eye lens: GJD3 (Gap junction protein delta 3); CRYBA2 (Crystallin beta A2); MFAP3 (Microfibril associated protein 3); LOC106895019 (Gap junction gamma-1 protein-like); ENSCPUP00000002894 (annotation not available); GRIFIN (Galectin-related inter-fiber protein); GJD2 (Gap junction protein delta 2); GJA8 (Gap junction protein alpha 8); GJA5 (Gap junction protein alpha 5); NXPH4 (Neurexophilin 4); GJE1 (Gap junction protein epsilon 1); ENSCPUP00000008291 (annotation not available); ENSCPUP00000008475 (annotation not available); CRYAB (Crystallin alpha B); NRSN2 (Neurensin 2); TMEM74 (Transmembrane protein 74); SLC16A12 (Solute carrier family 16 member 12); NXPH2 (Neurexophilin 2); GJA10 (Gap junction protein alpha 10); GJB7 (Gap junction protein beta 7); C8orf34 (Chromosome unknown open reading frame, human C8orf34); NRN1L (Neuritin 1 like); GJC1 (Gap junction protein gamma 1); PHYHIPL (phytanoyl-CoA 2-hydroxylase interacting protein like); CRYGS (Crystallin gamma S); CRYAA (Crystallin alpha A); IL17REL (Interleukin 17 receptor E like); ENSCPUP00000020326 (annotation not available); ENSCPUP00000020395 (annotation not available); RPRML (Reprimo like); NXPH3 (Neurexophilin 3); GJB1 (Gap junction protein beta 1); LOC106900868 (Gap junction alpha-3 protein-like); LOC106893396 (Protein FAM107B-like); LOC106902596 (Gap junction beta-6 protein); ENSCPUP00000021671 (annotation not available); GJA3 (Gap junction protein alpha 3); TMEM263 (Transmembrane protein 263); ANKH (ANKH inorganic pyrophosphate transport regulator); TMEM114 (Transmembrane protein 114); BRINP2 (BMP/retinoic acid inducible neural specific 2); GJA1 (Gap junction protein alpha 1); ENSCPUP00000027007 (annotation not available); ENSCPUP00000027012 (annotation not available); BFSP1 (Beaded filament structural protein 1); GJB5 (Gap junction protein beta 5); GJB3 (Gap junction beta-3 protein-like); ENSCPUP00000027472 (annotation not available); GJA4 (Gap junction protein alpha 4); CRYBA4 (Crystallin beta A4); CRYBB2 (Crystallin beta B2); GJC2 (Gap junction protein gamma 2); GJD4 (Gap junction protein delta 4); CRYBA1 (Crystallin beta A1)
Connexin complex, and Structural constituent of eye lens: GJD3 (Gap junction protein delta 3); CRYBA2 (Crystallin beta A2); MFAP3 (Microfibril associated protein 3); LOC106895019 (Gap junction gamma-1 protein-like); ENSCPUP00000002894 (annotation not available); GRIFIN (Galectin-related inter-fiber protein); GJD2 (Gap junction protein delta 2); GJA8 (Gap junction protein alpha 8); GJA5 (Gap junction protein alpha 5); GJE1 (Gap junction protein epsilon 1); ENSCPUP00000008291 (annotation not available); ENSCPUP00000008475 (annotation not available); CRYAB (Crystallin alpha B); SLC16A12 (Solute carrier family 16 member 12); NXPH2 (Neurexophilin 2); GJA10 (Gap junction protein alpha 10); GJB7 (Gap junction protein beta 7); GJC1 (Gap junction protein gamma 1); PHYHIPL (phytanoyl-CoA 2-hydroxylase interacting protein like); CRYGS (Crystallin gamma S); CRYAA (Crystallin alpha A); ENSCPUP00000020326 (annotation not available); ENSCPUP00000020395 (annotation not available); NXPH3 (Neurexophilin 3); GJB1 (Gap junction protein beta 1); LOC106900868 (Gap junction alpha-3 protein-like); LOC106893396 (Protein FAM107B-like); LOC106902596 (Gap junction beta-6 protein); ENSCPUP00000021671 (annotation not available); GJA3 (Gap junction protein alpha 3); TMEM263 (Transmembrane protein 263); ANKH (ANKH inorganic pyrophosphate transport regulator); TMEM114 (Transmembrane protein 114); BRINP2 (BMP/retinoic acid inducible neural specific 2); GJA1 (Gap junction protein alpha 1); ENSCPUP00000027007 (annotation not available); BFSP1 (Beaded filament structural protein 1); GJB5 (Gap junction protein beta 5); GJB3 (Gap junction beta-3 protein-like); ENSCPUP00000027472 (annotation not available); GJA4 (Gap junction protein alpha 4); CRYBA4 (Crystallin beta A4); CRYBB2 (Crystallin beta B2); GJC2 (Gap junction protein gamma 2); GJD4 (Gap junction protein delta 4); CRYBA1 (Crystallin beta A1)
Connexin complex, and Structural constituent of eye lens: GJD3 (Gap junction protein delta 3); CRYBA2 (Crystallin beta A2); LOC106895019 (Gap junction gamma-1 protein-like); ENSCPUP00000002894 (annotation not available); GRIFIN (Galectin-related inter-fiber protein); GJD2 (Gap junction protein delta 2); GJA8 (Gap junction protein alpha 8); GJA5 (Gap junction protein alpha 5); GJE1 (Gap junction protein epsilon 1); CRYAB (Crystallin alpha B); SLC16A12 (Solute carrier family 16 member 12); GJA10 (Gap junction protein alpha 10); GJB7 (Gap junction protein beta 7); GJC1 (Gap junction protein gamma 1); CRYGS (Crystallin gamma S); CRYAA (Crystallin alpha A); GJB1 (Gap junction protein beta 1); LOC106900868 (Gap junction alpha-3 protein-like); LOC106902596 (Gap junction beta-6 protein); ENSCPUP00000021671 (annotation not available); GJA3 (Gap junction protein alpha 3); TMEM114 (Transmembrane protein 114); GJA1 (Gap junction protein alpha 1); ENSCPUP00000027007 (annotation not available); BFSP1 (Beaded filament structural protein 1); GJB5 (Gap junction protein beta 5); GJB3 (Gap junction beta-3 protein-like); ENSCPUP00000027472 (annotation not available); GJA4 (Gap junction protein alpha 4); CRYBA4 (Crystallin beta A4); CRYBB2 (Crystallin beta B2); GJC2 (Gap junction protein gamma 2); GJD4 (Gap junction protein delta 4); CRYBA1 (Crystallin beta A1)
Connexin complex: GJD3 (Gap junction protein delta 3); LOC106895019 (Gap junction gamma-1 protein-like); GJD2 (Gap junction protein delta 2); GJA8 (Gap junction protein alpha 8); GJA5 (Gap junction protein alpha 5); GJE1 (Gap junction protein epsilon 1); GJA10 (Gap junction protein alpha 10); GJB7 (Gap junction protein beta 7); GJC1 (Gap junction protein gamma 1); GJB1 (Gap junction protein beta 1); LOC106900868 (Gap junction alpha-3 protein-like); LOC106902596 (Gap junction beta-6 protein); ENSCPUP00000021671 (annotation not available); GJA3 (Gap junction protein alpha 3); GJA1 (Gap junction protein alpha 1); ENSCPUP00000027007 (annotation not available); GJB5 (Gap junction protein beta 5); GJB3 (Gap junction beta-3 protein-like); ENSCPUP00000027472 (annotation not available); GJA4 (Gap junction protein alpha 4); GJC2 (Gap junction protein gamma 2); GJD4 (Gap junction protein delta 4)
Connexin complex: LOC106895019 (Gap junction gamma-1 protein-like); GJD2 (Gap junction protein delta 2); GJA8 (Gap junction protein alpha 8); GJA5 (Gap junction protein alpha 5); GJA10 (Gap junction protein alpha 10); GJC1 (Gap junction protein gamma 1); GJB1 (Gap junction protein beta 1); LOC106900868 (Gap junction alpha-3 protein-like); LOC106902596 (Gap junction beta-6 protein); ENSCPUP00000021671 (annotation not available); GJA3 (Gap junction protein alpha 3); GJA1 (Gap junction protein alpha 1); GJB5 (Gap junction protein beta 5); GJB3 (Gap junction beta-3 protein-like); ENSCPUP00000027472 (annotation not available); GJA4 (Gap junction protein alpha 4); GJC2 (Gap junction protein gamma 2)
Connexin homologues: LOC106895019 (Gap junction gamma-1 protein-like); GJA8 (Gap junction protein alpha 8); GJA5 (Gap junction protein alpha 5); GJA10 (Gap junction protein alpha 10); GJC1 (Gap junction protein gamma 1); GJB1 (Gap junction protein beta 1); LOC106902596 (Gap junction beta-6 protein); ENSCPUP00000021671 (annotation not available); GJA1 (Gap junction protein alpha 1); GJB5 (Gap junction protein beta 5); GJA4 (Gap junction protein alpha 4); GJC2 (Gap junction protein gamma 2)
Gap junction assembly, and Negative regulation of trophoblast cell migration: GJA5 (Gap junction protein alpha 5); GJC1 (Gap junction protein gamma 1); GJB1 (Gap junction protein beta 1); LOC106902596 (Gap junction beta-6 protein); GJA1 (Gap junction protein alpha 1); GJA4 (Gap junction protein alpha 4)
Structural constituent of eye lens: CRYBA2 (Crystallin beta A2); ENSCPUP00000002894 (annotation not available); GRIFIN (Galectin-related inter-fiber protein); CRYAB (Crystallin alpha B); CRYGS (Crystallin gamma S); CRYAA (Crystallin alpha A); BFSP1 (Beaded filament structural protein 1); CRYBA4 (Crystallin beta A4); CRYBB2 (Crystallin beta B2); CRYBA1 (Crystallin beta A1)
Structural constituent of eye lens: CRYAB (Crystallin alpha B); CRYGS (Crystallin gamma S); CRYAA (Crystallin alpha A); CRYBB2 (Crystallin beta B2); CRYBA1 (Crystallin beta A1)
Mixed, incl. Transmembrane protein C12orf23, UPF0444, and Neurexophilin: MFAP3 (Microfibril associated protein 3); ENSCPUP00000008291 (annotation not available); ENSCPUP00000008475 (annotation not available); NXPH2 (Neurexophilin 2); PHYHIPL (phytanoyl-CoA 2-hydroxylase interacting protein like); ENSCPUP00000020326 (annotation not available); ENSCPUP00000020395 (annotation not available); NXPH3 (Neurexophilin 3); LOC106893396 (Protein FAM107B-like); TMEM263 (Transmembrane protein 263); ANKH (ANKH inorganic pyrophosphate transport regulator); BRINP2 (BMP/retinoic acid inducible neural specific 2)
Mixed, incl. Neurexophilin, and Transmembrane protein C12orf23, UPF0444: MFAP3 (Microfibril associated protein 3); ENSCPUP00000008291 (annotation not available); ENSCPUP00000008475 (annotation not available); NXPH2 (Neurexophilin 2); NXPH3 (Neurexophilin 3); TMEM263 (Transmembrane protein 263); BRINP2 (BMP/retinoic acid inducible neural specific 2)
Mixed, incl. Otopetrin, and Innexin: CALHM1 (Calcium homeostasis modulator 1); CALHM3 (Calcium homeostasis modulator 3); ART4 (ADP-ribosyltransferase 4 (Dombrock blood group)); OTOP2 (Otopetrin 2); OTOP3 (Otopetrin 3); OTOP1 (Otopetrin 1); TMEM128 (Transmembrane protein 128); PANX1 (Pannexin 1); BEST3 (Bestrophin 3); ENSCPUP00000009568 (annotation not available); OC90 (Otoconin 90); RFTN1 (Raftlin, lipid raft linker 1); ENSCPUP00000018236 (annotation not available); PANX2 (Pannexin 2); SPIDR (Scaffold protein involved in DNA repair); ZSWIM7 (Zinc finger SWIM-type containing 7)
Mixed, incl. Otopetrin, and Bestrophin, RFP-TM, chloride channel: OTOP2 (Otopetrin 2); OTOP3 (Otopetrin 3); OTOP1 (Otopetrin 1); TMEM128 (Transmembrane protein 128); BEST3 (Bestrophin 3); ENSCPUP00000009568 (annotation not available); OC90 (Otoconin 90)
G1 to G0 transition, and Regulation of vesicle transport along microtubule: STK11 (Serine/threonine kinase 11); STRADB (STE20 related adaptor beta); CAB39L (Calcium binding protein 39 like); STRADA (STE20 related adaptor alpha); CAB39 (Calcium binding protein 39)
Innexin, and Calcium homeostasis modulator: CALHM1 (Calcium homeostasis modulator 1); CALHM3 (Calcium homeostasis modulator 3); ART4 (ADP-ribosyltransferase 4 (Dombrock blood group)); PANX1 (Pannexin 1); RFTN1 (Raftlin, lipid raft linker 1); PANX2 (Pannexin 2)
RHO GTPases Activate Rhotekin and Rhophilins, and Dystroglycan binding: RTKN (Rhotekin); ZPLD1 (Zona pellucida like domain containing 1); CCDC27 (Coiled-coil domain containing 27); ENSCPUP00000011107 (annotation not available); RTKN2 (Rhotekin 2); AGR3 (Anterior gradient protein 3); ENSCPUP00000016642 (annotation not available); AGR2 (Anterior gradient 2, protein disulphide isomerase family member); BRICD5 (BRICHOS domain containing 5); TAX1BP3 (Tax1 binding protein 3)
Dystroglycan binding, and Vestibular reflex: ZPLD1 (Zona pellucida like domain containing 1); AGR3 (Anterior gradient protein 3); ENSCPUP00000016642 (annotation not available); AGR2 (Anterior gradient 2, protein disulphide isomerase family member); BRICD5 (BRICHOS domain containing 5)
Mixed, incl. Zc3h12a-like Ribonuclease NYN domain, and Lysin motif: ZC3H12B (Zinc finger CCCH-type containing 12B); LYSMD4 (LysM domain containing 4); C17orf67 (Chromosome 17 open reading frame 67); BNC2 (Basonuclin 2); RFLNA (Filamin-interacting protein FAM101A); TCIM (Transcriptional and immune response regulator); ENOX2 (ecto-NOX disulfide-thiol exchanger 2); FBRSL1 (Fibrosin like 1); METTL24 (Methyltransferase like 24); CA5B (Carbonic anhydrase 5A); PCDH18 (Protocadherin 18); ZC3H12D (Zinc finger CCCH-type containing 12D); LYSMD2 (lysM and putative peptidoglycan-binding domain-containing protein 2-li); TIPARP (TCDD inducible poly(ADP-ribose) polymerase); ZC3H12A (Zinc finger CCCH-type containing 12A); ST8SIA2 (ST8 alpha-N-acetyl-neuraminide alpha-2,8-sialyltransferase 2); FAM174B (Family with sequence similarity 174 member B); ARRDC3 (Arrestin domain containing 3); LYSMD3 (LysM domain containing 3); CEP95 (Centrosomal protein 95)
Mixed, incl. Zc3h12a-like Ribonuclease NYN domain, and Lysin motif: ZC3H12B (Zinc finger CCCH-type containing 12B); LYSMD4 (LysM domain containing 4); TCIM (Transcriptional and immune response regulator); PCDH18 (Protocadherin 18); ZC3H12D (Zinc finger CCCH-type containing 12D); LYSMD2 (lysM and putative peptidoglycan-binding domain-containing protein 2-li); TIPARP (TCDD inducible poly(ADP-ribose) polymerase); ZC3H12A (Zinc finger CCCH-type containing 12A); ST8SIA2 (ST8 alpha-N-acetyl-neuraminide alpha-2,8-sialyltransferase 2); FAM174B (Family with sequence similarity 174 member B); ARRDC3 (Arrestin domain containing 3); LYSMD3 (LysM domain containing 3); CEP95 (Centrosomal protein 95)
Mixed, incl. Lysin motif, and Protein of unknown function (DUF1180): LYSMD4 (LysM domain containing 4); PCDH18 (Protocadherin 18); LYSMD2 (lysM and putative peptidoglycan-binding domain-containing protein 2-li); ST8SIA2 (ST8 alpha-N-acetyl-neuraminide alpha-2,8-sialyltransferase 2); FAM174B (Family with sequence similarity 174 member B); ARRDC3 (Arrestin domain containing 3); LYSMD3 (LysM domain containing 3)
Zc3h12a-like Ribonuclease NYN domain, and Endothelial cell activation: ZC3H12B (Zinc finger CCCH-type containing 12B); TCIM (Transcriptional and immune response regulator); ZC3H12D (Zinc finger CCCH-type containing 12D); TIPARP (TCDD inducible poly(ADP-ribose) polymerase); ZC3H12A (Zinc finger CCCH-type containing 12A); CEP95 (Centrosomal protein 95)
Mixed, incl. Ultradian rhythm, and Autism susceptibility gene 2 protein: C17orf67 (Chromosome 17 open reading frame 67); BNC2 (Basonuclin 2); RFLNA (Filamin-interacting protein FAM101A); ENOX2 (ecto-NOX disulfide-thiol exchanger 2); FBRSL1 (Fibrosin like 1); METTL24 (Methyltransferase like 24); CA5B (Carbonic anhydrase 5A)
Mostly uncharacterized, incl. SCAMP family, and Regulation of glycoprotein metabolic process: SLC25A46 (Solute carrier family 25 member 46); LMBR1L (Limb development membrane protein 1 like); FRMPD3 (FERM and PDZ domain containing 3); FAM76B (Family with sequence similarity 76 member B); NSG1 (Neuronal vesicle trafficking associated 1); SCCPDH (Saccharopine dehydrogenase (putative)); AJAP1 (Adherens junctions associated protein 1); SLC48A1 (Solute carrier family 48 member 1); FAM210B (Family with sequence similarity 210 member B); LIMA1 (LIM domain and actin binding 1); FRMPD1 (FERM and PDZ domain containing 1); SLC25A51 (Solute carrier family 25 member 51); PIANP (PILR alpha associated neural protein); SRPX2 (Sushi repeat containing protein X-linked 2); LOC106896825 (Intermediate filament family orphan 1-like); NBEAL1 (Neurobeachin like 1); SCAMP4 (Secretory carrier membrane protein 4); ENSCPUP00000010115 (annotation not available); ENSCPUP00000010120 (annotation not available); ENSCPUP00000010123 (annotation not available); FRMPD4 (FERM and PDZ domain containing 4); ENSCPUP00000010399 (annotation not available); LOC106897764 (Activated RNA polymerase II transcriptional coactivator p15-like); ARL6IP4 (ADP ribosylation factor like GTPase 6 interacting protein 4); NPDC1 (Neural proliferation, differentiation and control 1); SPATS2L (Spermatogenesis associated serine rich 2 like); ENSCPUP00000011904 (annotation not available); LOC106899957 (Serum amyloid P-component-like); ARMC1 (Armadillo repeat containing 1); LOC106887117 (Uncharacterized LOC106887117); SCAMP5 (Secretory carrier membrane protein 5); ITM2B (Integral membrane protein 2B); CLSTN2 (Calsyntenin 2); SCAMP1 (Secretory carrier membrane protein 1); CEND1 (Cell cycle exit and neuronal differentiation 1); FAM135A (Family with sequence similarity 135 member A); C5orf51 (Chromosome unknown open reading frame, human C5orf51); ENSCPUP00000022433 (annotation not available); FAM81A (Family with sequence similarity 81 member A); SCAMP2 (Secretory carrier membrane protein 2); MTFR1L (Mitochondrial fission regulator 1 like); GPR180 (G protein-coupled receptor 180); GPR171 (G protein-coupled receptor 171); TM4SF18 (Transmembrane 4 L six family member 18); SLC12A9 (Solute carrier family 12 member 9); ITM2A (Integral membrane protein 2A); SCAMP3 (Secretory carrier membrane protein 3); MIIP (Migration and invasion inhibitory protein); TMEM51 (Transmembrane protein 51); SUB1 (SUB1 regulator of transcription); LETMD1 (LETM1 domain containing 1); ENSCPUP00000027560 (annotation not available); MCTP1 (Multiple C2 and transmembrane domain containing 1); FAM172A (Family with sequence similarity 172 member A); LMBR1 (Limb development membrane protein 1); LOC106894309 (Discoidin, CUB and LCCL domain-containing protein 1-like); JAGN1 (Jagunal homolog 1)
